A KEGG organism pathway
Organism: Manduca sexta (tobacco hornworm) (Eukaryotes > Animals > Insects > Lepidoptera)
Derived from the reference map by orthology, which does not show that the pathway is active here.

## Genes
* 115448971: LOW QUALITY PROTEIN: chromatin-remodeling complex ATPase chain Iswi [K11654; EC 5.6.2.-]
* Iswi (115453752): LOW QUALITY PROTEIN: chromatin-remodeling complex ATPase chain Iswi-like [K11654; EC 5.6.2.-]
* Acf (115449553): bromodomain adjacent to zinc finger domain protein 1A isoform X1 [K11655]
* 115441589: uncharacterized protein LOC115441589 isoform X1 [K26167]
* Chrac-16 (115448951): chromatin accessibility complex 16kD protein [K11656]
* Chrac-14 (115452574): DNA polymerase epsilon subunit 3 [K02326; EC 2.7.7.7]
* 115451813: remodeling and spacing factor 1 isoform X1 [K11657]
* E(bx) (115443152): LOW QUALITY PROTEIN: nucleosome-remodeling factor subunit NURF301 [K11728]
* 119188546: chromatin assembly factor 1 p55 subunit-like [K10752]
* 115446709: chromatin assembly factor 1 p55 subunit [K10752]
* 115455734: chromatin complexes subunit BAP18 isoform X1 [K23406]
* 115447127: uncharacterized protein LOC115447127 isoform X1 [K23406]
* Nurf-38 (115451516): inorganic pyrophosphatase isoform X1 [K11726; EC 3.6.1.1]
* dikar (115445033): uncharacterized protein LOC115445033 isoform X1 [K25830]
* Mi-2 (115445286): chromodomain-helicase-DNA-binding protein Mi-2 homolog [K11643; EC 5.6.2.-]
* HDAC1 (115450924): histone deacetylase HDAC1 [K06067; EC 3.5.1.98]
* MTA1-like (115448340): metastasis-associated protein MTA3 [K11660]
* simj (115453215): transcriptional repressor p66-alpha isoform X1 [K23194]
* 115441544: cyclin-dependent kinase 2-associated protein 1 [K26454]
* brm (115452044): ATP-dependent helicase brm [K11647; EC 5.6.2.-]
* mor (115448250): LOW QUALITY PROTEIN: SWI/SNF complex subunit SMARCC2 [K11649]
* Bap60 (115451488): brahma-associated protein of 60 kDa isoform X1 [K11650]
* Bap111 (115455894): SWI/SNF-related matrix-associated actin-dependent regulator of chromatin subfamily E member 1 isoform X1 [K11651]
* 115443640: actin, cytoplasmic A3a [K05692]
* A4 (115455369): actin-5C [K05692]
* 115448617: LOW QUALITY PROTEIN: actin-like protein 6A [K11652]
* BCL7-like (115442589): B-cell CLL/lymphoma 7 protein family member A [K25605]
* osa (115451838): LOW QUALITY PROTEIN: trithorax group protein osa [K11653]
* d4 (115442980): zinc finger protein ubi-d4 A isoform X1 [K13196]
* Bap170 (115441397): AT-rich interactive domain-containing protein 2 isoform X1 [K11765]
* polybromo (115442843): protein polybromo-1 isoform X1 [K11757]
* Brd7-9 (115440796): bromodomain-containing protein 7 isoform X1 [K11723]
* Ino80 (115444449): chromatin-remodeling ATPase INO80 [K11665; EC 5.6.2.-]
* 115454099: INO80 complex subunit B isoform X1 [K11666]
* 115446486: INO80 complex subunit C [K11667]
* 115445004: uncharacterized protein LOC115445004 isoform X1 [K11668]
* 115456114: INO80 complex subunit E [K11669]
* 115442082: nuclear factor related to kappa-B-binding protein isoform X1 [K11671]
* Rcd5 (115441728): microspherule protein 1 isoform X1 [K11674]
* 115444848: ubiquitin carboxyl-terminal hydrolase isozyme L5 [K05610; EC 3.4.19.12]
* 115444861: ubiquitin carboxyl-terminal hydrolase isozyme L5 isoform X1 [K05610; EC 3.4.19.12]
* pont (115444886): ruvB-like helicase 1 [K04499; EC 5.6.2.4]
* rept (115452612): ruvB-like 2 [K11338; EC 5.6.2.3]
* Arp5 (115455883): actin-related protein 5 [K11672]
* Arp8 (115456015): actin-related protein 8 [K11673]
* PHO (115456244): transcriptional repressor protein YY1 isoform X1 [K09201]
* 115451496: HMG1/2-like protein [K11680]
* 115448052: LOW QUALITY PROTEIN: helicase domino [K11661; EC 5.6.2.-]
* DMAP1 (115447659): DNA methyltransferase 1-associated protein 1 [K11324]
* Gas41 (115453651): YEATS domain-containing protein 4 [K11341]
* YL-1 (115452312): vacuolar protein sorting-associated protein 72 homolog [K11664]
* 119190662: histone H2A [K11251]
* 115449272: histone H2A-beta, sperm [K11251]
* 119191252: histone H2A [K11251]
* 119191254: histone H2A-like [K11251]
* 119191259: histone H2A-like [K11251]
* H2ax-l (115449624): histone H2A, sperm [K11251]
* 119192215: histone H2A-like [K11251]
* 119192219: histone H2A-like [K11251]
* 119192664: histone H2A [K11251]
* 119192765: histone H2A [K11251]
* 119193705: histone H2A [K11251]
* 119193707: LOW QUALITY PROTEIN: histone H2A-like [K11251]
* His2Av (115442267): histone H2A.V [K11251]
* Arp6 (115441628): actin-related protein 6 [K11662]
* 115443867: zinc finger HIT domain-containing protein 1 [K11663]
* Nipped-A (115456255): transcription-associated protein 1 isoform X1 [K08874]
* MRG15 (115451179): LOW QUALITY PROTEIN: mortality factor 4-like protein 1 [K11339]
* MrgBP (115450569): MRG/MORF4L-binding protein isoform X1 [K11343]
* Brd8 (115454167): bromodomain-containing protein 8 isoform X1 [K11321]
* Ing3 (115455868): inhibitor of growth protein 3 [K11319]
* E(Pc) (115440269): uncharacterized protein LOC115440269 [K11322]
* 119191294: chromatin modification-related protein MEAF6-like [K11344]
* 115441121: LOW QUALITY PROTEIN: chromatin modification-related protein MEAF6 [K11344]
* Tip60 (115443555): histone acetyltransferase Tip60 isoform X3 [K11304; EC 2.3.1.48]

Name of this pathway: ATP-dependent chromatin remodeling - Manduca sexta (tobacco hornworm)
KEGG pathway msex03082
Class: Genetic Information Processing > Chromosome
